Endocytosis - Zea mays (maize)
KEGG pathway zma04144
Organism: Zea mays (maize) (Eukaryotes > Plants > Monocots > Grass family)
Genes are placed on KEGG's reference pathway by orthology. The organism may not use every step.
Class: Cellular Processes > Transport and catabolism

Endocytosis is a mechanism for cells to remove ligands, nutrients, and plasma membrane (PM) proteins, and lipids from the cell surface, bringing them into the cell interior. Transmembrane proteins entering through clathrin-dependent endocytosis (CDE) have sequences in their cytoplasmic domains that bind to the APs (adaptor-related protein complexes) and enable their rapid removal from the PM. In addition to APs and clathrin, there are numerous accessory proteins including dynamin. Depending on the various proteins that enter the endosome membrane, these cargoes are sorted to distinct destinations. Some cargoes, such as nutrient receptors, are recycled back to the PM. Ubiquitylated membrane proteins, such as activated growth-factor receptors, are sorted into intraluminal vesicles and eventually end up in the lysosome lumen via multivesicular endosomes (MVEs). There are distinct mechanisms of clathrin-independent endocytosis (CIE) depending upon the cargo and the cell type.

[Interactions and regulation (reference wiring, genes placed by orthology)]
- 100273036 [CHMP5]/100284928 [CHMP5] binds 100283774 [VPS4]/103634814 [VPS4].
- 100283774 [VPS4]/103634814 [VPS4] binds 100276474 [VTA1]/103638323 [VTA1].
- 100274253 [CHMP7] binds 100191358 [CHMP4A_B] group (100191358 [CHMP4A_B], 100191382 [CHMP4A_B], 100281033 [CHMP4A_B], 100286131 [CHMP4A_B], 103654298 [CHMP4A_B]).
- 100191358 [CHMP4A_B] group binds 100285833 [PDCD6IP]/100286189 [PDCD6IP]/100383198 [PDCD6IP].
- 542116 [CHMP1] binds the complex of 100283774 [VPS4]/103634814 [VPS4] + 100276474 [VTA1]/103638323 [VTA1] and 100193992 [CHMP2A] group (100193992 [CHMP2A], 100284170 [CHMP2A], 100284688 [CHMP2A], 103647208 [CHMP2A], 100282251 [CHMP2B]).

[Genes]
- 100191168: uncharacterized protein LOC100191168 [K07904]
- 100191225: uncharacterized protein LOC100191225 [K11866; EC 3.4.19.12]
- 100191358: uncharacterized protein LOC100191358 [K12194]
- 100191382: Vacuolar protein sorting-associated protein 32 homolog 1 [K12194]
- 100191434: uncharacterized protein LOC100191434 [K19366]
- 100191530: uncharacterized protein LOC100191530 [K07887]
- 100191606: putative ARF GTPase-activating domain family protein [K12493]
- 100191871: uncharacterized protein LOC100191871 [K12190]
- 100192068: uncharacterized protein LOC100192068 isoform 2 [K07937]
- 100192466: uncharacterized protein LOC100192466 [K18584]
- 100192472: uncharacterized protein LOC100192472 [K07937]
- 100192764: uncharacterized protein LOC100192764 [K18467]
- 100192989: uncharacterized protein LOC100192989 [K07901]
- 100193084: uncharacterized protein LOC100193084 [K12486]
- 100193158: uncharacterized LOC100193158 [K07904]
- 100193381: uncharacterized protein LOC100193381 [K10365]
- 100193449: vacuolar protein sorting 26 [K18466]
- 100193501: uncharacterized protein LOC100193501 [K04646]
- 100193933: ras-related protein RABF2a [K07887]
- 100193973: uncharacterized protein LOC100193973 [K07897; EC 3.6.5.2]
- 100193992: uncharacterized protein LOC100193992 [K12191]
- 100194251: uncharacterized protein LOC100194251 [K17917]
- 100194331: Ras protein RIC2 [K07904]
- 100216623: uncharacterized protein LOC100216623 [K07937]
- 100216670: Ras-related protein RABA2c [K07904]
- 100216677: uncharacterized protein LOC100216677 [K12195]
- 100216740: uncharacterized protein LOC100216740 [K12486]
- 100216842: putative ARF GTPase-activating domain family protein [K12493]
- 100216873: actin protein 2/3 complex subunit 3 [K05756]
- 100216894: uncharacterized protein LOC100216894 [K12193]
- 100216938: uncharacterized protein LOC100216938 [K00889; EC 2.7.1.68]
- 100216977: uncharacterized protein LOC100216977 [K12188]
- 100217111: phospholipase
- 100272263: vacuolar protein-sorting-associated protein 37 homolog 1 [K12185]
- 100272416: phospholipase
- 100272423: ras-related protein ARA-3 [K07901]
- 100272622: uncharacterized protein LOC100272622 [K07897; EC 3.6.5.2]
- 100272658: uncharacterized protein LOC100272658 [K12483]
- 100272710: uncharacterized protein LOC100272710 [K07904]
- 100272755: uncharacterized protein LOC100272755 [K12195]
- 100272911: uncharacterized protein LOC100272911 [K03283]
- 100272989: putative calcium-dependent lipid-binding (CaLB domain) family protein [K12486]
- 100273036: uncharacterized protein LOC100273036 [K12198]
- 100273222: Ras protein ARA-3 [K07901]
- 100273289: uncharacterized protein LOC100273289 [K12193]
- 100273382: uncharacterized protein LOC100273382 [K07901]
- 100273517: putative calcium-dependent lipid-binding (CaLB domain) family protein [K12486]
- 100273564: uncharacterized protein LOC100273564 [K10364]
- 100274253: uncharacterized protein LOC100274253 [K15053]
- 100275829: uncharacterized protein LOC100275829 [K12183]
- 100276474: uncharacterized protein LOC100276474 [K12199]
- 100277273: uncharacterized protein LOC100277273 [K12471]
- 100277908: uncharacterized LOC100277908 [K03283]
- 100279276: uncharacterized protein LOC100279276 [K18468]
- 100279757: uncharacterized protein LOC100279757 [K12486]
- 100279815: phospholipase
- 100280063: AP-2 complex subunit alpha-2 [K11824]
- 100280155: phospholipase
- 100280265: phospholipase
- 100280354: uncharacterized protein LOC100280354 [K03283]
- 100280562: ADP-ribosylation factor 1 [K07937]
- 100280918: ADP-ribosylation factor 1 [K07937]
- 100281033: charged multivesicular body protein 4b [K12194]
- 100281189: uncharacterized protein LOC100281189 [K18584]
- 100281262: uncharacterized protein LOC100281262 [K18584]
- 100281304: ras-related protein RHN1 [K07887]
- 100281359: vacuolar protein sorting 29 [K18467]
- 100281652: uncharacterized protein LOC100281652 [K00889; EC 2.7.1.68]
- 100281806: heat shock cognate 70 kDa protein 2 [K03283]
- AP-17 (100281988): AP-2 complex subunit sigma [K11827]
- 100282251: uncharacterized protein LOC100282251 [K12192]
- 100282332: uncharacterized protein LOC100282332 [K18466]
- 100282517: uncharacterized protein LOC100282517 isoform 1 [K07901]
- 100282664: uncharacterized protein LOC100282664 [K05758]
- 100282667: actin-related protein 2/3 complex subunit 1B [K05757]
- 100282739: ADP-ribosylation factor [K07937]
- 100282900: uncharacterized protein LOC100282900 [K07887]
- 100283324: ras-related protein Rab11C [K07904]
- 100283383: uncharacterized protein LOC100283383 [K12486]
- 100283451: ADP-ribosylation factor GTPase-activating protein 3 [K12493]
- 100283476: uncharacterized protein LOC100283476 [K11826]
- 100283490: mov34/MPN/PAD-1 family protein [K11866; EC 3.4.19.12]
- 100283582: uncharacterized protein LOC100283582 [K07904]
- 100283666: ras-related protein Rab7 [K07897; EC 3.6.5.2]
- 100283774: vacuolar sorting protein 4b [K12196]
- 100283903: vacuolar protein sorting protein 25 [K12189]
- 100284170: charged multivesicular body protein 2a [K12191]
- 100284261: maspardin [K19367]
- 100284295: ADP-ribosylation factor [K07937]
- 100284313: mov34/MPN/PAD-1 family protein [K11866; EC 3.4.19.12]
- 100284393: uncharacterized protein LOC100284393 [K12492]
- 100284642: VPS28-like protein [K12184]
- 100284677: uncharacterized protein LOC100284677 [K12185]
- 100284688: charged multivesicular body protein 2a [K12191]
- 100284756: ras-related protein Rab11B [K07904]
- 100284928: uncharacterized protein LOC100284928 [K12198]
- 100285122: F-actin capping protein alpha subunit [K10364]
- 100285267: vacuolar protein sorting 35 [K18468]
- 100285833: vacuolar protein-sorting protein bro1 [K12200]
- 100286026: uncharacterized protein LOC100286026 [K12479]
- 100286124: dynamin-2A [K01528; EC 3.6.5.5]
- 100286131: charged multivesicular body protein 4b [K12194]
- 100286168: stromal 70 kDa heat shock-related protein [K03283]
- 100286189: ALG2-interacting protein X [K12200]
- 100286207: uncharacterized protein LOC100286207 [K05755]
- 100304265: uncharacterized protein LOC100304265 [K00889; EC 2.7.1.68]
- 100304271: uncharacterized protein LOC100304271 [K12183]
- 100381421: uncharacterized protein LOC100381421 [K12486]
- 100381426: uncharacterized protein LOC100381426 isoform variant [K07937]
- 100381498: uncharacterized protein LOC100381498 [K07904]
- 100381628: uncharacterized protein LOC100381628 [K00889; EC 2.7.1.68]
- 100381653: uncharacterized protein LOC100381653 [K12483]
- 100382772: putative calcium-dependent lipid-binding (CaLB domain) family protein [K12486]
- 100382775: uncharacterized protein LOC100382775 [K07937]
- 100383074: actin-related protein 2/3 complex subunit 5A [K05754]
- 100383121: uncharacterized protein LOC100383121 [K07897; EC 3.6.5.2]
- 100383138: putative ARF GTPase activating domain protein with ankyrin repeat-containing protein [K12489]
- 100383198: uncharacterized protein LOC100383198 [K12200]
- 100383415: uncharacterized protein LOC100383415 [K00889; EC 2.7.1.68]
- 100383867: uncharacterized protein LOC100383867 [K12489]
- 100384187: AP-2 complex subunit alpha-2 [K11824]
- 100384280: uncharacterized protein LOC100384280 [K18584]
- 100384394: uncharacterized protein LOC100384394 [K12483]
- 100384428: uncharacterized protein LOC100384428 [K07937]
- 100384689: Actin-related protein 2/3 complex subunit 1A [K05757]
- 100501536: heat shock protein 1 [K03283]
- 100501678: uncharacterized protein LOC100501678 [K01115; EC 3.1.4.4]
- 100501876: uncharacterized protein LOC100501876 [K12471]
- 100502497: uncharacterized protein LOC100502497 [K07901]
- 100857099: guanine-nucleotide-exchange protein [K18442]
- 103625973: stromal 70 kDa heat shock-related protein, chloroplastic [K03283]
- 103626007: ARF guanine-nucleotide exchange factor GNOM [K18443]
- 103626132: phosphatidylinositol 4-phosphate 5-kinase 9 [K00889; EC 2.7.1.68]
- 103626543: phospholipase
- 103627016: actin-related protein 2/3 complex subunit 3 isoform X1 [K05756]
- 103627019: actin-related protein 2/3 complex subunit 3-like [K05756]
- 103627023: actin-related protein 2/3 complex subunit 3 [K05756]
- 103627567: ADP-ribosylation factor 1 isoform X1 [K07937]
- 103627697: dynamin-2A [K01528; EC 3.6.5.5]
- 103628471: ADP-ribosylation factor GTPase-activating protein AGD3 [K12486]
- 103628540: actin-related protein 2/3 complex subunit 3 isoform X1 [K05756]
- 103629061: actin-related protein 3 [K18584]
- 103630082: phospholipase
- 103630236: phospholipase
- 103630662: ras-related protein Rab7 [K07897; EC 3.6.5.2]
- 103630917: phospholipase
- 103632067: actin-related protein 2/3 complex subunit 3 [K05756]
- 103632959: ADP-ribosylation factor GTPase-activating protein AGD3 [K12489]
- 103633595: actin-related protein 2 [K17260]
- 103634464: heat shock cognate 70 kDa protein [K03283]
- 103634469: probable ADP-ribosylation factor GTPase-activating protein AGD6 [K12492]
- 103634814: protein SUPPRESSOR OF K(+) TRANSPORT GROWTH DEFECT 1 [K12196]
- 103635048: phosphatidylinositol 4-phosphate 5-kinase 6 isoform X1 [K00889; EC 2.7.1.68]
- 103635762: heat shock 70 kDa protein [K03283]
- 103635765: ras-related protein RABE1c [K07901]
- 103637660: ARF guanine-nucleotide exchange factor GNOM [K18443]
- 103637695: probable ADP-ribosylation factor GTPase-activating protein AGD8 [K12493]
- 103637796: dynamin-2A [K01528; EC 3.6.5.5]
- 103637829: probable ADP-ribosylation factor GTPase-activating protein AGD13 [K12486]
- 103637862: ADP-ribosylation factor isoform X1 [K07937]
- 103638323: protein HOMOLOG OF MAMMALIAN LYST-INTERACTING PROTEIN 5 [K12199]
- 103638791: brefeldin A-inhibited guanine nucleotide-exchange protein 1 [K18442]
- 103639686: ras-related protein RABE1c-like [K07901]
- 103639924: heat shock 70 kDa protein 4 [K03283]
- 103640647: clathrin heavy chain 1 [K04646]
- 103640874: ADP-ribosylation factor 1 [K07937]
- 103642472: ras-related protein Rab7 [K07897; EC 3.6.5.2]
- 103643299: dynamin-2A [K01528; EC 3.6.5.5]
- 103643394: phosphatidylinositol 4-phosphate 5-kinase 9 [K00889; EC 2.7.1.68]
- 103643864: phosphatidylinositol 4-phosphate 5-kinase 1 [K00889; EC 2.7.1.68]
- 103643872: phosphatidylinositol 4-phosphate 5-kinase 2 isoform X1 [K00889; EC 2.7.1.68]
- 103643924: ras-related protein RABE1c-like [K07901]
- 103646223: LOW QUALITY PROTEIN: actin-related protein 2/3 complex subunit 2B [K05758]
- 103647104: phosphatidylinositol 4-phosphate 5-kinase 6 [K00889; EC 2.7.1.68]
- 103647208: vacuolar protein sorting-associated protein 2 homolog 1-like [K12191]
- 103647321: phospholipase
- 103647433: phospholipase
- 103647629: phospholipase
- 103649028: ras-related protein RABE1c-like [K07901]
- 103649123: ras-related protein Rab7-like [K07897; EC 3.6.5.2]
- 103650155: AMSH-like ubiquitin thioesterase 3 isoform X1 [K11866; EC 3.4.19.12]
- 103650436: stromal 70 kDa heat shock-related protein, chloroplastic-like [K03283]
- 103650526: probable mediator of RNA polymerase II transcription subunit 37c [K03283]
- 103650611: uncharacterized protein LOC103650611 [K11827]
- 103650974: sorting nexin 1-like [K17917]
- 103651028: heat shock 70 kDa protein-like [K03283]
- 103651086: vacuolar protein sorting-associated protein 36 [K12190]
- 103651116: actin-related protein 2/3 complex subunit 3 [K05756]
- 103651140: vacuolar protein sorting-associated protein 28 homolog 1 [K12184]
- 103652202: ARF guanine-nucleotide exchange factor GNL2 [K18443]
- 103652644: clathrin heavy chain 1 [K04646]
- 103652717: heat shock cognate 70 kDa protein 2 isoform X1 [K03283]
- 103653236: ADP-ribosylation factor GTPase-activating protein AGD3 isoform X1 [K12489]
- 103653240: ENTH domain-containing protein C794.11c [K12471]
- 103654150: clathrin interactor EPSIN 2 [K12471]
- 103654268: clathrin heavy chain 1 [K04646]
- 103654298: uncharacterized protein LOC103654298 [K12194]
- 103654846: brefeldin A-inhibited guanine nucleotide-exchange protein 1 [K18442]
- 103655231: ADP-ribosylation factor GTPase-activating protein AGD1-like [K12486]
- 109940504: ras-related protein Rab7 [K07897; EC 3.6.5.2]
- 109942339: ARF guanine-nucleotide exchange factor GNOM [K18443]
- 109943148: ADP-ribosylation factor GTPase-activating protein AGD3 [K12486]
- 118471909: actin-related protein 2/3 complex subunit 3 isoform X1 [K05756]
- 118473389: phospholipase
- 541647: physical impedance induced protein 2 [K19366]
- 542116: superal 1 [K12197]
- 542702: phospholipase
- 732812: ADP-ribosylation factor [K07937]
